Pathway: Naphthalene degradation - Cellulomonas dongxiuzhuiae
KEGG pathway cdon00626
Organism: Cellulomonas dongxiuzhuiae (Prokaryotes > Bacteria > Actinomycetota > Cellulomonas)
Genes are placed on KEGG's reference pathway by orthology. The organism may not use every step.
Only part of this genome's gene assignments is listed here.
Class: Metabolism > Xenobiotics biodegradation and metabolism

## Reactions
  1-Hydroxymethylnaphthalene => 1-Naphthaldehyde. 1-Hydroxymethylnaphthalene + NAD+ <=> 1-Naphthaldehyde + NADH + H+ (R06917, EC 1.1.1.1). Catalysed by acetaldehyde dehydrogenase / alcohol dehydrogenase: adhE (KKR89_05115).
  (2-Naphthyl)methanol => 2-Naphthaldehyde. (2-Naphthyl)methanol + NAD+ <=> 2-Naphthaldehyde + NADH + H+ (R06927, EC 1.1.1.1). Catalysed by acetaldehyde dehydrogenase / alcohol dehydrogenase: adhE.
